Mannose type O-glycan biosynthesis - Cutibacterium equinum
KEGG pathway cequ00515
Organism: Cutibacterium equinum (Prokaryotes > Bacteria > Actinomycetota > Cutibacterium)
Projected from a reference pathway through KEGG orthologs, so not all of it need apply to this organism.
Class: Metabolism > Glycan biosynthesis and metabolism

[Reactions]
Dolichyl phosphate D-mannose + [Protein]-L-serine => (Man)1 (Ser/Thr)1. Dolichyl phosphate D-mannose + [Protein]-L-serine <=> Dolichyl phosphate + G13027 (R07620, EC 2.4.1.109). Catalysed by dolichyl-phosphate-mannose-protein mannosyltransferase: O6R08_02290.
